Organism: Romboutsia ilealis. Proteins placed by automatic annotation (unreviewed entries).

Member: tRNA-guanosine(34) preQ1 transglycosylase (EC 2.4.2.29). Genes: tgt (CRIB_2103, A0A1V1I3B3)
  7-aminomethyl-7-carbaguanine + guanosine(34) in tRNA = 7-aminomethyl-7-carbaguanosine(34) in tRNA + guanine [RHEA:24104]
Member: S-adenosylmethionine:tRNA ribosyltransferase-isomerase (EC 2.4.99.17). Genes: queA (CRIB_2105, A0A1V1I3C1)
  7-aminomethyl-7-carbaguanosine(34) in tRNA + S-adenosyl-L-methionine = epoxyqueuosine(34) in tRNA + adenine + L-methionine + 2 H(+) [RHEA:32155]

Pathway: tRNA-queuosine biosynthesis (trna modification) in Romboutsia ilealis.
